Organism: Oryza brachyantha
Source: MapMan bin assignment (PLAZA 5.0)

Phosphorylation (3):
- LOC102700945 (phosphoglucan, water dikinase, chloroplastic)
- OB03G12660
- OB06G22910

Dephosphorylation (4):
- LOC102703942 (phosphoglucan phosphatase DSP4, amyloplastic)
- LOC102701314 (phosphoglucan phosphatase LSF2, chloroplastic-like)
- OB11G10530
- LOC102704830 (phosphoglucan phosphatase LSF1, chloroplastic)

Hydrolysis and phosphorolysis (16):
OB09G19250, LOC102719758, LOC102721016, OB04G18490, OB10G19850, LOC102722834, OB06G35070, OB09G26900, OB01G37740, LOC102709669, LOC102716428, LOC102709950, OB03G13300, LOC102712659, LOC102714453, LOC102712931

Sugar translocation (2):
LOC102707212 OB01G12070

Maltose (2):
LOC102714871, LOC102722230

MapMan bin: Carbohydrate metabolism > starch metabolism > degradation
Identifier: 3.2.3
Parent bin: Carbohydrate metabolism > starch metabolism
Child terms with annotated genes: Carbohydrate metabolism > starch metabolism > degradation > phosphorylation (3); Carbohydrate metabolism > starch metabolism > degradation > dephosphorylation (4); Carbohydrate metabolism > starch metabolism > degradation > hydrolysis and phosphorolysis (16); Carbohydrate metabolism > starch metabolism > degradation > sugar translocation (2); Carbohydrate metabolism > starch metabolism > degradation > maltose metabolism (2)
